Fatty acids biosynthesis in Thalassococcus S3

Genome GCF_004216475.1 (Alphaproteobacteria); 15 of 15 orthologous groups present.

- AccA, Acetyl-CoA carboxylase alpha subunit (COG0825; EC 6.4.1.2): CFI11_RS04490 (WP_130403465.1, 320 aa)
- AccB, Biotin carboxyl carrier protein (COG0511): CFI11_RS04710 (WP_130403544.1, 78 aa), CFI11_RS15210 (WP_130407413.1, 165 aa)
- AccC, Biotin carboxylase (COG0439; EC 6.3.4.14): CFI11_RS15215 (WP_130407415.1, 450 aa)
- AccD, Acetyl-CoA carboxylase beta subunit (COG0777; EC 6.4.1.2): CFI11_RS01315 (WP_130402307.1, 316 aa)
- FabD, Malonyl CoA-acyl carrier protein transacylase (COG0331; EC 2.3.1.39): CFI11_RS13725 (WP_130406881.1, 312 aa)
- FabH, 3-oxoacyl-[acyl-carrier-protein] synthase III (COG0332; EC 2.3.1.41;EC 2.3.1.180): CFI11_RS00310 (WP_130401916.1, 309 aa), CFI11_RS00340 (WP_130401929.1, 308 aa), CFI11_RS00360 (WP_130401937.1, 332 aa), CFI11_RS06830 (WP_254449040.1, 375 aa), CFI11_RS10150 (WP_130405561.1, 323 aa)
- FabG, 3-oxoacyl-[acyl-carrier-protein] reductase (COG1028; EC 1.1.1.100): CFI11_RS03700 (WP_130403180.1, 262 aa), CFI11_RS03795 (WP_130403216.1, 266 aa), CFI11_RS04180 (WP_130403357.1, 240 aa), CFI11_RS04575 (WP_130403495.1, 241 aa), CFI11_RS06055 (WP_217358753.1, 266 aa), CFI11_RS06085 (WP_254449031.1, 286 aa), CFI11_RS06140 (WP_130404077.1, 243 aa), CFI11_RS06350 (WP_130404155.1, 256 aa), CFI11_RS08410 (WP_130404918.1, 221 aa), CFI11_RS08585 (WP_130404982.1, 246 aa), CFI11_RS08665 (WP_130405014.1, 250 aa), CFI11_RS08810 (WP_130405070.1, 256 aa), CFI11_RS09035 (WP_130405151.1, 259 aa), CFI11_RS10190 (WP_130405575.1, 251 aa), CFI11_RS11055 (WP_130405890.1, 257 aa), CFI11_RS11105 (WP_254449071.1, 255 aa), CFI11_RS11810 (WP_130406161.1, 257 aa), CFI11_RS11815 (WP_130406163.1, 258 aa), CFI11_RS11880 (WP_130406188.1, 234 aa), CFI11_RS11965 (WP_130406220.1, 309 aa), CFI11_RS11970 (WP_130406222.1, 273 aa), CFI11_RS12195 (WP_130406302.1, 2145 aa), CFI11_RS12260 (WP_130406322.1, 261 aa), CFI11_RS12325 (WP_130406346.1, 241 aa), CFI11_RS13720 (WP_130406879.1, 245 aa), CFI11_RS14620 (WP_130407192.1, 247 aa), CFI11_RS14880 (WP_130407291.1, 257 aa), CFI11_RS14945 (WP_130407317.1, 199 aa), CFI11_RS15260 (WP_130407431.1, 267 aa), CFI11_RS15405 (WP_130407489.1, 250 aa), CFI11_RS17020 (WP_130408057.1, 212 aa), CFI11_RS17520 (WP_130408244.1, 250 aa), CFI11_RS18010 (WP_130408430.1, 280 aa), CFI11_RS19700 (WP_130409028.1, 261 aa), CFI11_RS19715 (WP_130409034.1, 241 aa), CFI11_RS21685 (WP_130409572.1, 221 aa), CFI11_RS21975 (WP_130409628.1, 250 aa), CFI11_RS22055 (WP_130409642.1, 252 aa), CFI11_RS22685 (WP_130409755.1, 247 aa), CFI11_RS23485 (WP_130410156.1, 248 aa), CFI11_RS23655 (WP_130410189.1, 255 aa), CFI11_RS24150 (WP_130410292.1, 247 aa)
- FabA, 3-hydroxymyristoyl/3-hydroxydecanoyl-[acyl carrier protein] dehydratase (COG0764; EC 4.2.1.59): CFI11_RS05740 (WP_130403941.1, 171 aa), CFI11_RS10685 (WP_130405759.1, 154 aa)
- FabI, Enoyl-[acyl-carrier-protein] reductase (COG0623; EC 1.3.1.9): CFI11_RS05730 (WP_130403937.1, 263 aa), CFI11_RS13210 (WP_130406679.1, 268 aa)
- FabB, 3-oxoacyl-[acyl-carrier-protein] synthase (COG0304; EC 2.3.1.41): CFI11_RS05735 (WP_130403939.1, 409 aa), CFI11_RS11590 (WP_130406087.1, 402 aa), CFI11_RS13695 (WP_130406869.1, 419 aa)
- PaaJ, Acetyl-CoA acetyltransferase (COG0183; EC 2.3.1.9): CFI11_RS00980 (WP_130402184.1, 391 aa), CFI11_RS01415 (WP_130402342.1, 397 aa), CFI11_RS04185 (WP_130403359.1, 391 aa), CFI11_RS04590 (WP_130403501.1, 392 aa), CFI11_RS07420 (WP_130404566.1, 403 aa), CFI11_RS11960 (WP_130406218.1, 398 aa), CFI11_RS21420 (WP_130409522.1, 390 aa)
- FadB, 3-hydroxyacyl-CoA dehydrogenase (COG1250; EC 1.1.1.35): CFI11_RS02225 (WP_130402641.1, 291 aa), CFI11_RS05325 (WP_130403783.1, 697 aa), CFI11_RS06175 (WP_130404091.1, 318 aa), CFI11_RS07410 (WP_130404562.1, 735 aa), CFI11_RS07940 (WP_130404758.1, 486 aa), CFI11_RS21860 (WP_130409605.1, 375 aa)
- CaiD, Enoyl-CoA hydratase/carnithine racemase (COG1024; EC 4.2.1.17;EC 4.2.1.149): CFI11_RS00810 (WP_130402118.1, 262 aa), CFI11_RS01000 (WP_130402190.1, 258 aa), CFI11_RS05325 (WP_130403783.1, 697 aa), CFI11_RS05345 (WP_130403791.1, 257 aa), CFI11_RS07410 (WP_130404562.1, 735 aa), CFI11_RS07820 (WP_130404714.1, 260 aa), CFI11_RS08845 (WP_130405083.1, 260 aa), CFI11_RS10780 (WP_130405795.1, 261 aa), CFI11_RS11840 (WP_130406172.1, 248 aa), CFI11_RS13320 (WP_130406723.1, 258 aa), CFI11_RS13475 (WP_130406783.1, 640 aa), CFI11_RS17510 (WP_130408240.1, 266 aa), CFI11_RS17725 (WP_130408316.1, 252 aa), CFI11_RS20420 (WP_130409283.1, 286 aa), CFI11_RS20880 (WP_130409428.1, 253 aa), CFI11_RS21580 (WP_130409551.1, 200 aa), CFI11_RS21890 (WP_130409611.1, 553 aa)
- CaiA, Acyl-CoA dehydrogenase (COG1960; EC 1.3.99.-): CFI11_RS00350 (WP_130401933.1, 811 aa), CFI11_RS00415 (WP_130401959.1, 385 aa), CFI11_RS00820 (WP_130402122.1, 386 aa), CFI11_RS02120 (WP_130402601.1, 562 aa), CFI11_RS05330 (WP_130403785.1, 397 aa), CFI11_RS05335 (WP_130403787.1, 369 aa), CFI11_RS07435 (WP_130409953.1, 382 aa), CFI11_RS07445 (WP_130404574.1, 593 aa), CFI11_RS08815 (WP_130405072.1, 387 aa), CFI11_RS11735 (WP_130406138.1, 410 aa), CFI11_RS11805 (WP_130410004.1, 426 aa), CFI11_RS11975 (WP_174843500.1, 370 aa), CFI11_RS11980 (WP_130406224.1, 388 aa), CFI11_RS13470 (WP_130406781.1, 380 aa), CFI11_RS17505 (WP_130408238.1, 381 aa), CFI11_RS20240 (WP_130409218.1, 568 aa), CFI11_RS24570 (WP_254449018.1, 732 aa)
- AcpP, Acyl carrier protein (COG0236): CFI11_RS00315 (WP_130401918.1, 90 aa), CFI11_RS01500 (WP_130402374.1, 89 aa), CFI11_RS11585 (WP_130406085.1, 85 aa), CFI11_RS12195 (WP_130406302.1, 2145 aa), CFI11_RS13715 (WP_130406877.1, 77 aa), CFI11_RS22260 (WP_165390370.1, 1084 aa)
